# Protein export - Podospora pseudocomata
KEGG pathway ppsd03060
Organism: Podospora pseudocomata (Eukaryotes > Fungi > Ascomycetes > Sordariomycetes)
Genes are placed on KEGG's reference pathway by orthology. The organism may not use every step.
Class: Genetic Information Processing > Folding, sorting and degradation

The protein export is the active transport of proteins from the cytoplasm to the exterior of the cell, or to the periplasmic compartment in Gram-negative bacteria. The sec dependent pathway is the general protein export system that transports newly synthesized proteins into or across the cell membrane. The translocation channel is formed from a conserved trimeric membrane protein complex, called the Sec61/SecY complex. The twin-arginine translocation (Tat) pathway is another protein transport system that transports folded proteins in bacteria, archaea, and chloroplasts. Many Tat systems comprise three functionally different membrane proteins, TatA, TatB, and TatC, but TatA and TatE seem to have overlapping functions, with TatA having by far the more important role.

[Genes]
QC762_207800 (87907600): uncharacterized protein [K03217]
SRP54 (87902360): Signal recognition particle [K03106; EC 3.6.5.4]
SEC61 (87907458): translocon subunit [K10956]
SBH1 (87904688): Arf guanine nucleotide exchange factor sbh1 [K09481]
QC762_210810 (87907886): uncharacterized protein [K07342]
SEC62 (87906596): Translocation protein S62 [K12275]
SEC63 (87913837): secretory subunit [K09540]
KAR2_1 (87904758): ATPase with role in protein import into the ER [K09490; EC 5.6.1.10]
KAR2_2 (87910001): ATPase with role in protein import into the ER [K09490; EC 5.6.1.10]
QC762_505790 (87910908): hypothetical protein [K03104]
srp72 (87907334): Signal recognition particle subunit SRP72 [K03108]
SRP68 (87911849): signal recognition particle subunit srp68 [K03107]
SEC65 (87911986): signal recognition particle subunit [K03105]
QC762_114860 (87905814): uncharacterized protein [K13431]
QC762_703270 (87913085): hypothetical protein [K12272]
GET3 (87907883): Golgi to ER traffic-related protein [K01551; EC 7.3.2.7, 7.3.-.-]
QC762_210470 (87907853): uncharacterized protein [K23387]
QC762_605730 (87912169): hypothetical protein [K23388]
sgt2 (87908517): Small glutamine-rich tetratricopeptide repeat-containing protein 2 [K16365]
GET1 (87908908): GET complex subunit get1 [K22384]
QC762_308345 (87909034): hypothetical protein [K22386]
QC762_702570 (87913020): hypothetical protein [K27164]
PHO88 (87912760): phosphate transporter (Pho88) [K27165]
QC762_708740 (87913626): hypothetical protein [K12946; EC 3.4.-.-]
SEC11 (87912316): Signal peptidase complex catalytic subunit [K13280; EC 3.4.21.89]
SEC11C (87913103): Signal peptidase complex catalytic subunit S11C [K13280; EC 3.4.21.89]
QC762_205125 (87907311): uncharacterized protein [K09647; EC 3.4.21.-]
QC762_605970 (87912196): hypothetical protein [K09648; EC 3.4.21.-]
